Organism: Trifolium pratense
Source: MapMan bin assignment (PLAZA 5.0)

Polypeptide (6):
TPR.G10141 TPR.G18724 TPR.G2700 TPR.G36647 TPR.G37334 TPR.G9816

Receptor (1):
TPR.G28862

MapMan bin: Phytohormone action > signalling peptides > NCRP (non-cysteine-rich-peptide) category > IDL-peptide activity
Identifier: 11.10.1.5
Parent bin: Phytohormone action > signalling peptides > NCRP (non-cysteine-rich-peptide) category
Child terms with annotated genes: Phytohormone action > signalling peptides > NCRP (non-cysteine-rich-peptide) category > IDL-peptide activity > IDA/IDL-precursor polypeptide (6); Phytohormone action > signalling peptides > NCRP (non-cysteine-rich-peptide) category > IDL-peptide activity > IDA/IDL-peptide receptor (HAESA) (1)
